Ubiquinone biosynthesis in endosymbiont of Ridgeia piscesae

Class: Cofactor biosynthesis. Proteins placed by automatic annotation (unreviewed entries).

Member: chorismate lyase (EC 4.1.3.40). Genes: ubiC (Ga0074115_1139, A0A0T5ZA11)
  chorismate = 4-hydroxybenzoate + pyruvate [RHEA:16505]
Member: 4-hydroxybenzoate polyprenyltransferase (EC 2.5.1.39). Genes: ubiA (Ga0074115_11310, A0A0T5ZAA0)
  all-trans-octaprenyl diphosphate + 4-hydroxybenzoate = 4-hydroxy-3-(all-trans-octaprenyl)benzoate + diphosphate [RHEA:27782]
Member: 2-methoxy-6-polyprenyl-1,4-benzoquinol methylase (EC 2.1.1.201); demethylmenaquinone methyltransferase (EC 2.1.1.163). Genes: ubiE (Ga0074115_10267, A0A0T5YTN5)
  a 2-methoxy-6-(all-trans-polyprenyl)benzene-1,4-diol + S-adenosyl-L-methionine = a 5-methoxy-2-methyl-3-(all-trans-polyprenyl)benzene-1,4-diol + S-adenosyl-L-homocysteine + H(+) [RHEA:28286]
  a 2-demethylmenaquinol + S-adenosyl-L-methionine = a menaquinol + S-adenosyl-L-homocysteine + H(+) [RHEA:42640]
Member: 4-hydroxy-3-polyprenylbenzoate decarboxylase (EC 4.1.1.98). Genes: ubiD (Ga0074115_13323, A0A0T5Z075)
  a 4-hydroxy-3-(all-trans-polyprenyl)benzoate + H(+) = a 2-(all-trans-polyprenyl)phenol + CO2 [RHEA:41680]
Member: 3-demethylubiquinol 3-O-methyltransferase (EC 2.1.1.64); 2-polyprenyl-6-hydroxyphenol methylase (EC 2.1.1.222). Genes: ubiG (Ga0074115_12812, A0A0T5YZ83)
  a 3-demethylubiquinol + S-adenosyl-L-methionine = a ubiquinol + S-adenosyl-L-homocysteine + H(+) [RHEA:44380]
  a 3-(all-trans-polyprenyl)benzene-1,2-diol + S-adenosyl-L-methionine = a 2-methoxy-6-(all-trans-polyprenyl)phenol + S-adenosyl-L-homocysteine + H(+) [RHEA:31411]
Member: 3-demethoxyubiquinol 3-hydroxylase (EC 1.14.99.60). Genes: coq7 (Ga0074115_10379, A0A0T5YV02)
  a 5-methoxy-2-methyl-3-(all-trans-polyprenyl)benzene-1,4-diol + AH2 + O2 = a 3-demethylubiquinol + A + H2O [RHEA:50908]
Other members. Genes: Ga0074115_10181 (A0A0T5YT30), ubiJ (Ga0074115_10268, A0A0T5YUJ5), ubiV (Ga0074115_10964, A0A0T5YVY2), ubiT (Ga0074115_10967, A0A0T5YW47), ubiK (Ga0074115_10247, A0A0T5Z421), ubiB (Ga0074115_10269, A0A0T5Z713), ubiU (Ga0074115_10963, A0A0T5Z7Q7), Ga0074115_10180 (A0A0T5ZCG6)
